# Photosynthesis > photophosphorylation > photosystem II > repair and reassembly cycle > assembly factor (HHL1)

Organism: Arabidopsis thaliana
Source: MapMan bin assignment (PLAZA 5.0)

Genes assigned to this bin (1):
- AT1G67700 (multidrug resistance protein)

Identifier: 1.1.1.4.6
Parent bin: Photosynthesis > photophosphorylation > photosystem II > repair and reassembly cycle
